Isopentenyl diphosphate biosynthesis via DXP pathway in Rhodnius prolixus

Class: Isoprenoid biosynthesis. Proteins placed by automatic annotation (unreviewed entries).

Other members. Genes: RPRC011410 (T1I541)
